# L484_007964 targets

Organism: Morus notabilis
Source: PlantRegMap
Method: promoter motif matches that lie in conserved elements or pass the FunTFBS conservation filter

Targets with a functional binding site (FunTFBS) (5):
L484_006404, L484_008178, L484_010000, L484_021902, L484_026157

Targets with a motif in a conserved element (152):
L484_016559, L484_017825, L484_005718, L484_002576, L484_018574, L484_019453, L484_018985, L484_002337, L484_024596, L484_020220, L484_003769, L484_018894, L484_014197, L484_009518, L484_009070, L484_007861, L484_009917, L484_015060, L484_009172, L484_004477, L484_011940, L484_000646, L484_020966, L484_001195, L484_017602,
L484_010945, L484_023205, L484_013019, L484_018215, L484_006420, L484_005322, L484_023284, L484_023872, L484_015504, L484_015377, Dynamin-related, L484_019629, L484_015873, L484_003919, L484_015964, L484_021739, L484_020117, L484_024574, L484_003027, L484_023572, L484_021300, L484_023204, L484_025389, L484_011584, L484_021355,
L484_027320, L484_014444, L484_011051, L484_003598, L484_009497, L484_027809, L484_024975, hypothetical, L484_011138, L484_009898, L484_017818, L484_015852, L484_025746, L484_010763, L484_017434, L484_017728, L484_024338, L484_007847, L484_013387, L484_019614, L484_008695, L484_014400, L484_019841, L484_026429, L484_016799,
L484_018242, L484_016745, L484_004427, L484_021870, L484_025240, L484_014147, L484_024495, L484_021324, L484_005504, L484_000916, L484_026458, L484_013547, L484_015381, L484_013633, L484_012907, L484_006947, L484_010024, L484_015357, L484_022406, L484_015940, L484_025646, L484_008601, L484_005907, L484_007018, L484_011606,
L484_023636, L484_006530, L484_008457, L484_016929, L484_004528, L484_008826, L484_011792, L484_018251, L484_013573, L484_013235, L484_009519, L484_000838, L484_027562, L484_025057, L484_012679, L484_022811, L484_024556, L484_023267, L484_003344, L484_014007, L484_027770, L484_004969, L484_007500, L484_003705, L484_007236,
L484_006537, L484_026989, L484_014899, L484_000994, L484_008270, L484_022851, L484_015017, L484_004237, L484_021087, L484_013119, L484_013617, L484_025050, L484_005296, L484_020969, L484_021222, L484_005074, L484_013402, L484_009220, L484_004941, L484_014758, L484_023217, L484_017527, L484_015321, L484_005625, L484_009092,
L484_020973, L484_007345
